A KEGG organism pathway
Organism: Vibrio sinaloensis (Prokaryotes > Bacteria > other Gammaproteobacteria > Vibrio)
Genes are placed on KEGG's reference pathway by orthology. The organism may not use every step.
Only part of this genome's gene assignments is listed here.

Reaction sequence 1:
Step 1: L-Glutamate => N-Acetyl-L-glutamate. Acetyl-CoA + L-Glutamate <=> CoA + N-Acetyl-L-glutamate (R00259, EC 2.3.1.1). Catalysed by argininosuccinate lyase / amino-acid N-acetyltransferase: argH (MTO69_01000); amino-acid N-acetyltransferase: argA (MTO69_10295).
Step 2: N-Acetyl-L-glutamate => N-Acetyl-L-glutamate 5-phosphate. ATP + N-Acetyl-L-glutamate <=> ADP + N-Acetyl-L-glutamate 5-phosphate (R02649, EC 2.7.2.8). Catalysed by acetylglutamate kinase: argB (MTO69_00990).
Step 3: N-Acetyl-L-glutamate 5-phosphate => N-Acetyl-L-glutamate 5-semialdehyde. N-Acetyl-L-glutamate 5-semialdehyde + Orthophosphate + NADP+ <=> N-Acetyl-L-glutamate 5-phosphate + NADPH + H+ (R03443, EC 1.2.1.38). Catalysed by N-acetyl-gamma-glutamyl-phosphate reductase: argC (MTO69_00985).
Step 4: N-Acetyl-L-glutamate 5-semialdehyde => N-Acetylornithine. N-Acetylornithine + 2-Oxoglutarate <=> N-Acetyl-L-glutamate 5-semialdehyde + L-Glutamate (R02283, EC 2.6.1.11). Catalysed by acetylornithine/N-succinyldiaminopimelate aminotransferase: MTO69_12435.
Step 5: N-Acetylornithine => L-Ornithine. N-Acetylornithine + H2O <=> Acetate + L-Ornithine (R00669, EC 3.5.1.16). Catalysed by acetylornithine deacetylase: argE (MTO69_00980).

Reaction sequence 2:
Step 1: Carbamoyl phosphate + L-Ornithine => L-Citrulline. Carbamoyl phosphate + L-Ornithine <=> Orthophosphate + L-Citrulline (R01398, EC 2.1.3.3). Catalysed by ornithine carbamoyltransferase: argF (MTO69_01850), MTO69_12480.
Step 2: L-Citrulline + L-Aspartate => N-(L-Arginino)succinate. ATP + L-Citrulline + L-Aspartate <=> AMP + Diphosphate + N-(L-Arginino)succinate (R01954, EC 6.3.4.5). Catalysed by argininosuccinate synthase: MTO69_00995.
Step 3: N-(L-Arginino)succinate => L-Arginine + Fumarate. N-(L-Arginino)succinate <=> Fumarate + L-Arginine (R01086, EC 4.3.2.1). Catalysed by argininosuccinate lyase / amino-acid N-acetyltransferase: argH.

Reaction sequence 3 (genes listed for only part of it):
Step 1: Ammonia => L-Glutamine. ATP + L-Glutamate + Ammonia <=> ADP + Orthophosphate + L-Glutamine (R00253, EC 6.3.1.2). Catalysed by glutamine synthetase: glnA (MTO69_00300).
Step 2: L-Glutamine => Carbamoyl phosphate. 2 ATP + L-Glutamine + HCO3- + H2O <=> 2 ADP + Orthophosphate + L-Glutamate + Carbamoyl phosphate (R00575, EC 6.3.5.5). Catalysed by carbamoyl-phosphate synthase large subunit: carB (MTO69_02765); carbamoyl-phosphate synthase small subunit: carA (MTO69_02760).
Step 3: Carbamoyl phosphate => L-Citrulline. Reaction R01398 (argF, MTO69_12480), as in step 1 of reaction sequence 2.
Step 4: L-Citrulline => N-(L-Arginino)succinate. Reaction R01954 (MTO69_00995), as in step 2 of reaction sequence 2.
Step 5: N-(L-Arginino)succinate => L-Arginine. Reaction R01086 (argH), as in step 3 of reaction sequence 2.
Step 6: L-Arginine => CO2 + Ammonia. Reaction R13308.

Further reactions:
* N-Acetyl-L-citrulline => L-Citrulline. N-Acetyl-L-citrulline + H2O <=> Acetate + L-Citrulline (R09107, EC 3.5.1.16). Catalysed by acetylornithine deacetylase: argE.
* L-Glutamate <=> Ammonia. L-Glutamate + NAD+ + H2O <=> 2-Oxoglutarate + Ammonia + NADH + H+ (R00243, EC 1.4.1.2). Catalysed by glutamate dehydrogenase: MTO69_07045.
* Ammonia <=> Carbamoyl phosphate. ATP + Ammonia + HCO3- <=> ADP + Carbamoyl phosphate + H2O (R00150, EC 2.7.2.2). Catalysed by carbamate kinase: arcC (MTO69_12475).
* L-Arginine <=> L-Citrulline. L-Arginine + H2O <=> L-Citrulline + Ammonia (R00552, EC 3.5.3.6). Catalysed by arginine deiminase: arcA (MTO69_01785), arcA (MTO69_12470).
* L-Glutamine => Ammonia. L-Glutamine + H2O <=> L-Glutamate + Ammonia (R00256, EC 3.5.1.2, 6.3.5.5). Catalysed by glutaminase: glsB (MTO69_11865); carbamoyl-phosphate synthase large subunit: carB; carbamoyl-phosphate synthase small subunit: carA.
* Urea => Ammonia + HCO3-. Urea + 2 H2O <=> HCO3- + 2 Ammonia (R13420, EC 3.5.1.5). Catalysed by urease subunit beta: MTO69_05855.
* 2-Oxoglutarate => L-Glutamate. L-Alanine + 2-Oxoglutarate <=> Pyruvate + L-Glutamate (R00258, EC 2.6.1.2). Catalysed by alanine-synthesizing transaminase: MTO69_04775.
* 2-Oxoglutarate => L-Glutamate. L-Aspartate + 2-Oxoglutarate <=> Oxaloacetate + L-Glutamate (R00355, EC 2.6.1.1). Catalysed by aspartate aminotransferase: MTO69_13765.

This pathway is Arginine biosynthesis - Vibrio sinaloensis.
KEGG pathway vsi00220
Class: Metabolism > Amino acid metabolism

Modules complete in this genome:
* Ornithine biosynthesis, glutamate => ornithine (M00028)
* Arginine biosynthesis, ornithine => arginine (M00844)
